Organism: Deinococcus deserti VCD115. Proteins placed by automatic annotation (unreviewed entries).

Member: phenylacetate--CoA ligase (EC 6.2.1.30). Genes: Deide_2p00170 (C1D2N3)
  2-phenylacetate + ATP + CoA = phenylacetyl-CoA + AMP + diphosphate [RHEA:20956]

Pathway: phenylacetate degradation (aromatic compound metabolism) in Deinococcus deserti VCD115.
